Organism: Effusibacillus dendaii skT53, genome GCF_015097055.1 (Bacilli); 7 of 12 orthologous groups of one pathway present.

- RlmH, 23S rRNA pseudoU1915 N3-methylase RlmH (COG1576; EC 2.1.1.177): skT53_RS12980 (WP_200757642.1, 159 aa)
- RlmK, 23S rRNA G2069 N7-methylase RlmK or C1962 C5-methylase RlmI (COG1092; EC 2.1.1.264): skT53_RS06235 (WP_200760253.1, 453 aa)
- RlmL, 23S rRNA G2445 N2-methylase RlmL (COG0116; EC 2.1.1.173): skT53_RS09560 (WP_200756324.1, 389 aa)
- RlmM, 23S rRNA C2498 (ribose-2'-O)-methylase RlmM (COG2933; EC 2.1.1.186): skT53_RS05950 (WP_200760223.1, 341 aa)
- RlmN, 23S rRNA A2503 and tRNA A37 adenine C2-methylase RlmN (COG0820; EC 2.1.1.192): skT53_RS00550 (WP_226375296.1, 357 aa)
- RluA, 23S rRNA- or tRNA-specific pseudouridine synthase RluA (COG0564; EC 5.4.99.28;EC 5.4.99.29): skT53_RS01890 (WP_200759521.1, 317 aa), skT53_RS05150 (WP_200760088.1, 318 aa), skT53_RS07155 (WP_200760419.1, 301 aa)
- MrnC, 23S rRNA maturation mini-RNase III (COG1939; EC 3.1.26.-): skT53_RS12050 (WP_200757264.1, 143 aa)
Not found in this genome: RlmE (COG0293), RlmF (COG3129), RlmJ (COG2961), RlhA (COG0826), YhaM (COG3481)

Pathway or system: 23S rRNA modification.
